Pathway: Homologous recombination - Bacillus bombysepticus
KEGG pathway bby03440
Organism: Bacillus bombysepticus (Prokaryotes > Bacteria > Bacilli > Bacillus)
The steps and any description are KEGG's general ones. This genome's genes are matched to them by orthology.
Class: Genetic Information Processing > Replication and repair

## Genes
CY96_21230: recombinase RecJ [K07462; EC 3.1.-.-]
CY96_26505: single-stranded DNA-binding protein [K03111]
CY96_09905: single-stranded DNA-binding protein [K03111]
CY96_26600: recombinase RecF [K03629]
CY96_20670: DNA recombination protein RecO [K03584]
CY96_26700: recombinase RecR [K06187]
CY96_22085: DNA polymerase I [K02335; EC 2.7.7.7]
CY96_21290: ATP-dependent DNA helicase RuvA [K03550]
CY96_21285: ATP-dependent DNA helicase RuvB [K03551; EC 5.6.2.4]
CY96_18350: ATP-dependent DNA helicase [K03655; EC 5.6.2.4]
CY96_21150: hypothetical protein [K03581; EC 3.1.11.5]
dnaE (CY96_22175): DNA polymerase III DnaE [K02337; EC 2.7.7.7]
polC (CY96_18165): DNA polymerase III PolC [K03763; EC 2.7.7.7]
CY96_12210: DNA polymerase III subunit beta [K02338; EC 2.7.7.7]
CY96_26590: DNA polymerase III subunit beta [K02338; EC 2.7.7.7]
CY96_26690: DNA polymerase III subunit gamma/tau [K02343; EC 2.7.7.7]
CY96_20795: DNA polymerase III subunit delta [K02340; EC 2.7.7.7]
CY96_26745: DNA polymerase III subunit delta' [K02341; EC 2.7.7.7]
CY96_17040: DNA polymerase III subunit epsilon [K02342; EC 2.7.7.7]
CY96_18420: primosomal protein N' [K04066; EC 5.6.2.4]
